Reactions with no subsystem in Penicillium rubens (part 1 of 5)
Subsystem of Prubens (Penicillium-GEMs), a genome-scale metabolic model of Penicillium rubens. It holds 1016 reactions and 772 genes.

- H2O [CCO-CYTOSOL] + K+ [CCO-EXTRACELLULAR] + ATP [CCO-CYTOSOL] + Na+ [CCO-CYTOSOL] → Na+ [CCO-EXTRACELLULAR] + H+ [CCO-CYTOSOL] + phosphate [CCO-CYTOSOL] + ADP [CCO-CYTOSOL] + K+ [CCO-CYTOSOL]. no name _3.6.3.9-RXN, encoded by N7525_007468.
- mitochondrial intermediate protein + H2O → a mature protein + an octapeptide in the CCO-CYTOSOL. no name _3.4.24.59-RXN, encoded by N7525_001445.
- dCMP + H2O → phosphate + 2'-deoxycytidine in the CCO-CYTOSOL. no name ENZRXN0-6430, encoded by PCH_Pc22g00310 or N7525_006150.
- oxygen + NADPH → hydrogen peroxide + NADP+ in the CCO-CYTOSOL. NADPH:oxygen oxidoreductase, encoded by PCH_Pc22g01190.
- D-gluconate 6-phosphate + H2O → phosphate + D-gluconate in the CCO-PERI-BAC. no name ENZRXN0-8169, encoded by N7525_010954.
- transfer RNA + ATP + L-leucine → an L-leucyl-[tRNAleu] + diphosphate + AMP in the CCO-CYTOSOL. L-leucine:tRNA(Leu) ligase (AMP-forming), encoded by N7525_005950.
- L-cysteine + an [L-cysteine desulfurase]-L-cysteine → L-alanine + an [L-cysteine desulfurase] L-cysteine persulfide in the CCO-MIT-LUM. L-cysteine:[ThiI] sulfurtransferase, encoded by N7525_002473.
- di-mannosyl-inositol-P-ceramide + UDP-alpha-D-galactose → galactosyl-dimannosyl-inositol-P-ceramide + UDP in the CCO-CYTOSOL. galactosyltransferase, encoded by N7525_009167.
- galactosyl-dimannosyl-inositol-P-ceramide + UDP-alpha-D-galactose → UDP + digalactosyl-dimannosyl-inositol-P-ceramide in the CCO-CYTOSOL. galactosyltransferase, encoded by N7525_009167.
- UDP-alpha-D-galactose + digalactosyl-dimannosyl-inositol-P-ceramide → trigalactosyldimannosylinositol-P-ceramide + UDP in the CCO-CYTOSOL. galactosyltransferase, encoded by N7525_009167.
- 7,8-dihydroneopterin 3'-triphosphate → 7,8-dihydroneopterin + 3 phosphate in the CCO-CYTOSOL. 2-amino-4-hydroxy-6-(erythro-1,2,3-trihydroxypropyl)dihydropteridine triphosphate phosphohydrolase (alkaline optimum), encoded by N7525_005582.
- ATP + AMP → 2 ADP in the CCO-MIT-LUM. no name ENZRXNT9-2221, encoded by adk1.
- L-valine + ATP + transfer RNA → diphosphate + an L-valyl-[tRNAval] + AMP in the CCO-CYTOSOL. L-valine:tRNAVal ligase (AMP-forming), encoded by N7525_009346.
- a (3R)-3-hydroxyhexanoyl-[acp] + NADP+ ⇌ a 3-oxo-hexanoyl-[acp] + NADPH in the CCO-CYTOSOL. 3-oxoacyl-[acyl-carrier-protein] reductase, encoded by N7525_000073 or PCH_Pc21g10840.
- H2O + a phenol sulfate → H+ + sulfate + a phenol in the CCO-CYTOSOL. no name ENZRXN-19574, encoded by PCH_Pc16g00510 or N7525_008679 or N7525_007295.
- dodecyl sulfate + H2O ⇌ 1-dodecanol + sulfate + H+ in the CCO-CYTOSOL. no name ENZRXN0-7869, encoded by N7525_001792 or PCH_Pc12g07700.
- 2-[4-(methylthio)butyl]-thiohydroximate-O-sulfate ⇌ S0 + sulfate + 5-(methylsulfanyl)pentanenitrile in the CCO-CYTOSOL. no name ENZRXN-25266, encoded by N7525_003735.
- biotin ⇌ dethiobiotin + S0 in the CCO-CYTOSOL. biotin synthase, encoded by N7525_009726.
- S0 + dethiobiotin + 2 S-adenosyl-L-methionine → 2 2'-deoxyadenosine + 2 L-methionine + biotin in the CCO-CYTOSOL. biotin synthase, encoded by PCH_Pc21g23060 or PCH_Pc21g23070 or PCH_Pc21g23090.
- UTP + 2'-deoxyadenosine ⇌ dAMP + H+ + UDP in the CCO-CYTOSOL. no name ENZRXN-21353, no gene assigned.
- H2O + dATP ⇌ H+ + dAMP + diphosphate in the CCO-CYTOSOL. no name ENZRXN0-442, encoded by N7525_008520.
- dAMP + H2O → phosphate + 2'-deoxyadenosine in the CCO-CYTOSOL. no name ENZRXN0-7737, encoded by PCH_Pc22g00310 or N7525_006150.
- L-homocysteine + dimethylsulfonioacetate ⇌ S-methylthioglycolate + H+ + L-methionine in the CCO-CYTOSOL. no name _2.1.1.3-RXN, encoded by N7525_011465 or PCH_Pc16g07520.
- H2O + an oxidized thioredoxin + L-methionine ⇌ a reduced thioredoxin + L-methionine-(R)-S-oxide in the CCO-CYTOSOL. no name ENZRXN0-6403, encoded by N7525_008992.
- an oxidized thioredoxin + a [protein]-L-methionine + H2O ⇌ a reduced thioredoxin + a protein-L-methionine-(S)-S-oxide in the CCO-CYTOSOL. no name ENZRXN0-962, encoded by PCH_Pc18g04330.
- 3'-phosphoadenylyl-sulfate + a reduced thioredoxin → adenosine 3',5'-bisphosphate + sulfite + an oxidized thioredoxin in the CCO-CYTOSOL. adenosine 3apos,5apos-bisphosphate,sulfite:oxidized-thioredoxin oxidoreductase (3apos-phosphoadenosine-5apos-phosphosulfate -forming), encoded by PCH_Pc20g03220.
- H2O + adenosine 3',5'-bisphosphate → phosphate + AMP in the CCO-CYTOSOL. no name ENZRXN0-6576, encoded by PCH_Pc12g08170.
- an oxidized thioredoxin + NADPH → NADP+ + a reduced thioredoxin in the CCO-CYTOSOL. NADPH:oxidized-thioredoxin oxidoreductase, encoded by trr1.
- a reduced thioredoxin + ATP → H2O + an oxidized thioredoxin + dATP in the CCO-CYTOSOL. ribonucleoside-triphosphate reductase, encoded by N7525_007223.
- dATP → 3apos,5apos-cyclic dAMP + diphosphate in the CCO-CYTOSOL. ATP diphosphate-lyase (cyclizing; 3apos,5apos-cyclic-AMP-forming), encoded by acyA.
- 3apos,5apos-cyclic dAMP + H2O → dAMP in the CCO-CYTOSOL. 35-cyclic nucleotide phosphodiesterase, encoded by PCH_Pc16g13410.
- GDP + dADP ⇌ GMP + dATP in the CCO-CYTOSOL. guanylate kinase, encoded by PCH_Pc16g01840.
- a [protein]-L-methionine + an oxidized thioredoxin + H2O ⇌ a protein-L-methionine-(R)-S-oxide + a reduced thioredoxin in the CCO-CYTOSOL. no name ENZRXN0-963, encoded by N7525_001611.
- a reduced thioredoxin + UTP → H2O + an oxidized thioredoxin + dUTP in the CCO-CYTOSOL. ribonucleoside-triphosphate reductase, encoded by N7525_007223.
- a 2'-deoxyribonucleoside 5'-diphosphate + H2O + an oxidized thioredoxin ⇌ a ribonucleoside diphosphate + a reduced thioredoxin in the CCO-CYTOSOL. no name ENZRXN66-1640, encoded by N7525_007223.
- a reduced thioredoxin + UDP → an oxidized thioredoxin + H2O + dUDP in the CCO-CYTOSOL. 2apos-deoxyuridine 5apos-diphosphate:oxidized-thioredoxin 2apos-oxidoreductase, encoded by PCH_Pc22g17720.
- a reduced thioredoxin + CTP → dCTP + an oxidized thioredoxin + H2O in the CCO-CYTOSOL. ribonucleoside-triphosphate reductase, encoded by N7525_007223.
- a reduced thioredoxin + ADP → an oxidized thioredoxin + H2O + dADP in the CCO-CYTOSOL. 2apos-deoxyadenosine 5apos-diphosphate:oxidized-thioredoxin 2apos-oxidoreductase, encoded by PCH_Pc22g17720.
- a reduced thioredoxin + GTP → H2O + dGTP + an oxidized thioredoxin in the CCO-CYTOSOL. ribonucleoside-triphosphate reductase, encoded by N7525_007223.
- CDP + a reduced thioredoxin → an oxidized thioredoxin + H2O + dCDP in the CCO-CYTOSOL. 2apos-deoxycytidine diphosphate:oxidized-thioredoxin 2apos-oxidoreductase, encoded by PCH_Pc22g17720.
- a reduced thioredoxin + GDP → H2O + dGDP + an oxidized thioredoxin in the CCO-CYTOSOL. 2apos-deoxyguanosine 5apos-diphosphate:oxidized-thioredoxin 2apos-oxidoreductase, encoded by PCH_Pc22g17720.
- a ribonucleoside 5'-monophosphate + H2O → a ribonucleoside + phosphate in the CCO-CYTOSOL. no name 5-NUCLEOTID-ENZRXN, encoded by N7525_006150.
- hesperidin + H2O ⇌ hesperitin-7-O-beta-D-glucoside + beta-L-rhamnopyranose in the CCO-CYTOSOL. no name ENZRXN-23490, encoded by PCH_Pc15g02120.
- p-nitrophenyl-alpha-L-rhamnopyranoside + H2O ⇌ H+ + 4-nitrophenol + beta-L-rhamnopyranose in the CCO-CYTOSOL. no name ENZRXN-23488, encoded by PCH_Pc15g02120.
- naringin + H2O ⇌ beta-L-rhamnopyranose + prunin in the CCO-CYTOSOL. no name ENZRXN-23489, encoded by PCH_Pc15g02120.
- H2O + a p-nitrophenyl 5'-nucleotide ⇌ 2 H+ + 4-nitrophenol + a nucleoside 5'-monophosphate in the CCO-CYTOSOL. no name _3.6.1.24-RXN, encoded by N7525_000284 or PCH_Pc13g07020 or N7525_008260 or PCH_Pc22g03590.
- NAD+ + 1,2-propanediol 1-phosphate ⇌ hydroxyacetone phosphate + NADH + H+ in the CCO-CYTOSOL. no name PROPANEDIOL-PHOSPHATE-DEHYDROGENASE-RXN, encoded by PCH_Pc21g11050.
- NAD+ + (2R,3S)-3-isopropylmalate → CO2 + 4-methyl-2-oxopentanoate + NADH in the CCO-CYTOSOL. no name ENZRXN-25241, encoded by N7525_006099.
- NADP+ + (R)-2-hydroxy-4-methylpentanoate ⇌ H+ + 4-methyl-2-oxopentanoate + NADPH in the CCO-CYTOSOL. no name ENZRXN-24658, encoded by PCH_Pc16g12980.
- 2-propenyl-thiohydroximate-O-sulfate → H+ + 2-(thiiran-2-yl)acetonitrile + sulfate in the CCO-CYTOSOL. no name ENZRXN-25258, encoded by N7525_003735.
- H2O + a dipetide with L-histidine at the C-terminal → a standard alpha amino acid + L-histidine in the CCO-CYTOSOL. no name ENZRXN66-2309, encoded by N7525_009259.
- a 2-oxo carboxylate + L-ornithine ⇌ a standard alpha amino acid + L-glutamate-5-semialdehyde in the CCO-CYTOSOL. no name ENZRXN-1381, encoded by PCH_Pc18g03600.
- L-histidine + S-adenosyl-L-methionine → S-adenosyl-L-homocysteine + H+ + Nalpha-methyl-L-histidine in the CCO-CYTOSOL. no name RXN-14438, encoded by PCH_Pc21g07220.
- H2O + S-adenosyl-L-homocysteine ⇌ S-Inosyl-L-homocysteine + ammonium in the CCO-CYTOSOL. no name ENZRXN-18575, encoded by N7525_001238.
- S-adenosyl-L-methionine + [protein]-Nomega-methyl-L-arginine ⇌ [protein]-Nomega,N'omega-dimethyl-L-arginine + S-adenosyl-L-homocysteine + H+ in the CCO-CYTOSOL. no name ENZRXN-24039, encoded by N7525_007141.
- [protein]-Nomega-methyl-L-arginine + S-adenosyl-L-methionine ⇌ S-adenosyl-L-homocysteine + H+ + [protein]-Nomega,Nomega-dimethyl-L-arginine in the CCO-CYTOSOL. no name ENZRXN-24036, encoded by PCH_Pc13g02720.
- S-adenosyl-L-methionine + a [protein]-L-arginine ⇌ H+ + S-adenosyl-L-homocysteine + [protein]-N5-methyl-L-arginine in the CCO-CYTOSOL. no name ENZRXN-24034, encoded by rmt2.
- transfer RNA + ATP + L-histidine → diphosphate + an L-histidyl-[tRNAhis] + AMP in the CCO-CYTOSOL. L-histidine:tRNA(His) ligase (AMP-forming), encoded by N7525_005916.
- H2O + a beta-D glucoside → D-glucopyranose + a non glucosylated D-glucose acceptor in the CCO-CYTOSOL. no name ENZRXNQT-5744, encoded by PCH_Pc12g03630 or N7525_001467 or N7525_000791 or PCH_Pc20g13530 or PCH_Pc21g13320 or N7525_008339 or N7525_004844.
- S-methyl-5-thio-alpha-D-ribose 1-phosphate → H2O + 5-(methylthio)-2,3-dioxopentyl 1-phosphate in the CCO-CYTOSOL. S-methyl-5-thio-D-ribulose-1-phosphate hydro-lyase, encoded by mde1.
- 5-(methylthio)-2,3-dioxopentyl 1-phosphate → H+ + 2-HYDROXY-3-KETO-5-METHYLTHIO-1-PHOSPHOP_CCO-CYTOSOL no name in the CCO-CYTOSOL. no name ENZRXN-21713, no gene assigned.
- 2-HYDROXY-3-KETO-5-METHYLTHIO-1-PHOSPHOP_CCO-CYTOSOL no name + H2O → 1,2-dihydroxy-5-(methylthio)pent-1-en-3-one + phosphate in the CCO-CYTOSOL. no name ENZRXN-21714, no gene assigned.
- L-tyrosine + ATP + transfer RNA → AMP + diphosphate + an L-tyrosyl-[tRNAtyr] in the CCO-CYTOSOL. L-tyrosine:tRNA(Tyr) ligase (AMP-forming), encoded by N7525_008397.
- (2E)-4-hydroxy-5-methyl-2-propylidene-3(2H)-furanone + H+ + NADPH → 4-hydroxy-5-methyl-2-propyl-3(2H)-furanone + NADP+ in the CCO-CYTOSOL. no name ENZRXN-15113, encoded by N7525_001794 or PCH_Pc20g06850.
- a dolichyl beta-D-mannosyl phosphate + alpha-D-Man-(1rarr2)-alpha-D-Man-(1rarr2)-alpha-D-Man-(1rarr3)-[alpha-D-Man-(1rarr6)]-beta-D-Man-(1rarr4)-beta-D-GlcNAc-(1rarr4)-alpha-D-GlcNAc-diphosphodolichol → H+ + a dolichyl phosphate + alpha-D-Man-(1rarr2)-alpha-D-Man-(1rarr2)-alpha-D-Man-(1rarr3)-[alpha-D-Man-(1rarr3)-alpha-D-Man-(1rarr6)]-beta-D-Man-(1rarr4)-beta-D-GlcNAc-(1rarr4)-alpha-D-GlcNAc-diphosphodolichol in the CCO-RGH-ER-LUM. no name ENZRXN-7428, encoded by PCH_Pc21g07120.
- a dolichyl beta-D-mannosyl phosphate + alpha-D-Man-(1rarr2)-alpha-D-Man-(1rarr2)-alpha-D-Man-(1rarr3)-[alpha-D-Man-(1rarr3)-alpha-D-Man-(1rarr6)]-beta-D-Man-(1rarr4)-beta-D-GlcNAc-(1rarr4)-alpha-D-GlcNAc-diphosphodolichol → alpha-D-Man-(1rarr2)-alpha-D-Man-(1rarr2)-alpha-D-Man-(1rarr3)-[alpha-D-Man-(1rarr2)-alpha-D-Man-(1rarr3)-alpha-D-Man-(1rarr6)]-beta-D-Man-(1rarr4)-beta-D-GlcNAc-(1rarr4)-alpha-D-GlcNAc-diphosphodolichol + a dolichyl phosphate + H+ in the CCO-RGH-ER-LUM. no name ENZRXN-7429, encoded by N7525_010528.
- alpha-D-Man-(1rarr2)-alpha-D-Man-(1rarr2)-alpha-D-Man-(1rarr3)-[alpha-D-Man-(1rarr2)-alpha-D-Man-(1rarr3)-alpha-D-Man-(1rarr6)]-beta-D-Man-(1rarr4)-beta-D-GlcNAc-(1rarr4)-alpha-D-GlcNAc-diphosphodolichol + a dolichyl beta-D-mannosyl phosphate → a dolichyl phosphate + H+ + alpha-D-Man-a-(1rarr2)-alpha-D-Man-(1rarr2)-alpha-D-Man-(1rarr3)-[alpha-D-Man-(1rarr2)-alpha-D-Man-(1rarr3)-[alpha-D-Man-(1rarr6)]-alpha-D-Man-(1rarr6)]-beta-D-Man-(1rarr4)-beta-D-GlcNAc-(1rarr4)-alpha-D-GlcNAc-diphosphodolichol in the CCO-RGH-ER-LUM. no name ENZRXN-7430, encoded by PCH_Pc22g02840.
- a dolichyl beta-D-mannosyl phosphate + alpha-D-Man-a-(1rarr2)-alpha-D-Man-(1rarr2)-alpha-D-Man-(1rarr3)-[alpha-D-Man-(1rarr2)-alpha-D-Man-(1rarr3)-[alpha-D-Man-(1rarr6)]-alpha-D-Man-(1rarr6)]-beta-D-Man-(1rarr4)-beta-D-GlcNAc-(1rarr4)-alpha-D-GlcNAc-diphosphodolichol → a dolichyl phosphate + H+ + alpha-D-Man-(1rarr2)-alpha-D-Man-(1rarr2)-alpha-D-Man-(1rarr3)-[alpha-D-Man-(1rarr2)-alpha-D-Man-(1rarr3)-[alpha-D-Man-(1rarr2)-alpha-D-Man-(1rarr6)]-alpha-D-Man-(1rarr6)]-beta-D-Man-(1rarr4)-beta-D-GlcNAc-(1rarr4)-alpha-D-GlcNAc-diphosphodolichol in the CCO-RGH-ER-LUM. no name ENZRXN-13170, encoded by N7525_010528.
- a dolichyl beta-D-glucosyl phosphate + alpha-D-Man-(1rarr2)-alpha-D-Man-(1rarr2)-alpha-D-Man-(1rarr3)-[alpha-D-Man-(1rarr2)-alpha-D-Man-(1rarr3)-[alpha-D-Man-(1rarr2)-alpha-D-Man-(1rarr6)]-alpha-D-Man-(1rarr6)]-beta-D-Man-(1rarr4)-beta-D-GlcNAc-(1rarr4)-alpha-D-GlcNAc-diphosphodolichol → alpha-D-Glc-(1rarr3)-alpha-D-Man-(1rarr2)-alpha-D-Man-(1rarr2)-alpha-D-Man-(1rarr3)-[alpha-D-Man-(1rarr2)-alpha-D-Man-(1rarr3)-[alpha-D-Man-(1rarr2)-alpha-D-Man-(1rarr6)]-alpha-D-Man-(1rarr6)]-beta-D-Man-(1rarr4)-beta-D-GlcNAc-(1rarr4)-alpha-D-GlcNAc-diphosphodolichol + H+ + a dolichyl phosphate in the CCO-RGH-ER-LUM. no name ENZRXN-7431, encoded by PCH_Pc15g01240.
- a dolichyl beta-D-glucosyl phosphate + alpha-D-Glc-(1rarr3)-alpha-D-Man-(1rarr2)-alpha-D-Man-(1rarr2)-alpha-D-Man-(1rarr3)-[alpha-D-Man-(1rarr2)-alpha-D-Man-(1rarr3)-[alpha-D-Man-(1rarr2)-alpha-D-Man-(1rarr6)]-alpha-D-Man-(1rarr6)]-beta-D-Man-(1rarr4)-beta-D-GlcNAc-(1rarr4)-alpha-D-GlcNAc-diphosphodolichol → a dolichyl phosphate + alpha-D-Glc-(1rarr3)-alpha-D-Glc-(1rarr3)-alpha-D-Man-(1rarr2)-alpha-D-Man-(1rarr2)-alpha-D-Man-(1rarr3)-[alpha-D-Man-(1rarr2)-alpha-D-Man-(1rarr3)-[alpha-D-Man-(1rarr2)-alpha-D-Man-(1rarr6)]-alpha-D-Man-(1rarr6)]-beta-D-Man-(1rarr4)-beta-D-GlcNAc-(1rarr4)-alpha-D-GlcNAc-diphosphodolichol + H+ in the CCO-RGH-ER-LUM. dolichyl-P-Glc:Glc1Man2GlcNAc2-PPdolichol alpha-1,3-glucosyltransferase, encoded by N7525_006625.
- a dolichyl beta-D-glucosyl phosphate + alpha-D-Glc-(1rarr3)-alpha-D-Glc-(1rarr3)-alpha-D-Man-(1rarr2)-alpha-D-Man-(1rarr2)-alpha-D-Man-(1rarr3)-[alpha-D-Man-(1rarr2)-alpha-D-Man-(1rarr3)-[alpha-D-Man-(1rarr2)-alpha-D-Man-(1rarr6)]-alpha-D-Man-(1rarr6)]-beta-D-Man-(1rarr4)-beta-D-GlcNAc-(1rarr4)-alpha-D-GlcNAc-diphosphodolichol → alpha-D-Glc-(1rarr2)-alpha-D-Glc-(1rarr3)-alpha-D-Glc-(1rarr3)-alpha-D-Man-(1rarr2)-alpha-D-Man-(1rarr2)-alpha-D-Man-(1rarr3)-[alpha-D-Man-(1rarr2)-alpha-D-Man-(1rarr3)-[alpha-D-Man-(1rarr2)-alpha-D-Man-(1rarr6)]-alpha-D-Man-(1rarr6)]-beta-D-Man-(1rarr4)-beta-D-GlcNAc-(1rarr4)-alpha-D-GlcNAc-diphosphodolichol + H+ + a dolichyl phosphate in the CCO-RGH-ER-LUM. no name ENZRXN-7433, encoded by PCH_Pc15g00710.
- D-threonine ⇌ glycine + acetaldehyde in the CCO-CYTOSOL. no name _4.1.2.42-RXN, encoded by N7525_009777.
- D-allothreonine ⇌ acetaldehyde + glycine in the CCO-CYTOSOL. no name RXN-9702, encoded by N7525_009777.
- ATP + transfer RNA + glycine → diphosphate + a glycyl-[tRNAgly] + AMP in the CCO-CYTOSOL. glycine:tRNA(Gly) ligase (AMP-forming), encoded by PCH_Pc20g01010.
- a 5,10-methylene-tetrahydrofolate + H2O + glycine ⇌ tetrahydropteroyl mono-L-glutamate + L-serine in the CCO-CYTOSOL. 5,10-methylenetetrahydrofolate:glycine hydroxymethyltransferase, encoded by N7525_001014 or N7525_003663 or PCH_Pc13g04990 or N7525_003660.
- L-serine + transfer RNA + ATP → AMP + an L-seryl-[tRNAser] + diphosphate in the CCO-CYTOSOL. L-serine:tRNA(Ser) ligase (AMP-forming), encoded by N7525_008512.
- L-serine + 10-cis-heptadecenoyl-CoA → CO2 + 3-dehydrosphinganine (C19:1) + coenzyme A in the CCO-CYTOSOL. serine C-palmitoyltransferase, encoded by lcbA or N7525_005806.
- 3-dehydrosphinganine (C19:1) + NADPH → NADP+ + sphinganine (C19:1) in the CCO-CYTOSOL. sphinganine:NADP+ 3-oxidoreductase, encoded by PCH_Pc13g08860.
- an octadecenoyl-CoA (n-C18:1CoA) + sphinganine (C19:1) → cerebroside 2 + coenzyme A in the CCO-CYTOSOL. ceramide synthase, encoded by N7525_004679.
- cerebroside 2 + UDP-alpha-D-glucose → UDP + glucocerebroside 2 in the CCO-CYTOSOL. 2-hydroxyacylsphingosine 1-beta-glucosyltransferase, encoded by PCH_Pc22g14340.
- sphinganine (C19:1) + stearoyl-CoA → coenzyme A + cerebroside 1 in the CCO-CYTOSOL. ceramide synthase, encoded by N7525_004679.
- cerebroside 1 + UDP-alpha-D-glucose → UDP + glucocerebroside 1 in the CCO-CYTOSOL. 2-hydroxyacylsphingosine 1-beta-glucosyltransferase, encoded by PCH_Pc22g14340.
- NADP+ + L-serine → CO2 + NADPH + 2-aminoacetaldehyde in the CCO-CYTOSOL. no name RXN-16003, encoded by PCH_Pc21g05900.
- L-serine + a CDP-diacylglycerol ⇌ CMP + a 3-O-sn-phosphatidyl-L-serine in the CCO-CYTOSOL. CDP-diacylglycerol:L-serine 3-phosphatidyltransferase, encoded by PCH_Pc22g03810.
- a 3-O-sn-phosphatidyl-L-serine → CO2 + an L-1-phosphatidylethanolamine in the CCO-CYTOSOL. phosphatidyl-L-serine carboxy-lyase, encoded by N7525_010304.
- S-adenosyl-L-methionine + an L-1-phosphatidylethanolamine → S-adenosyl-L-homocysteine + a phosphatidyl-N-methylethanolamine in the CCO-CYTOSOL. S-adenosyl-L-methionine:phosphatidylethanolamine N-methyltransferase, encoded by N7525_006724.
- S-adenosyl-L-methionine + a phosphatidyl-N-methylethanolamine → S-adenosyl-L-homocysteine + a phosphatidyl-N-dimethylethanolamine in the CCO-CYTOSOL. S-adenosyl-L-methionine:phosphatidyl-N-methylethanolamine N-methyltransferase, encoded by N7525_011472.
- S-adenosyl-L-methionine + a phosphatidyl-N-dimethylethanolamine → S-adenosyl-L-homocysteine + a phosphatidylcholine in the CCO-CYTOSOL. S-adenosyl-L-methionine:phosphatidyl-N-dimethylethanolamine N-methyltransferase, encoded by N7525_011472.
- a phosphatidylcholine → a fatty acid + a lyso-phosphatidylcholine in the CCO-CYTOSOL. phospholipase A2/lecithinase a/phosphatidase/phosphatidolipase/phospholipase A, encoded by N7525_009801.
- a fatty acid + coenzyme A + ATP → diphosphate + AMP + an acyl-CoA in the CCO-CYTOSOL. long-chain-fatty-acid-CoA ligase, encoded by sidI.
- an acyl-CoA + a holo-[acyl-carrier protein] ⇌ an acyl-[acyl-carrier protein] + coenzyme A in the CCO-CYTOSOL. [ACP]acetyltransferase, encoded by N7525_000072 or PCH_Pc21g10870.
- a lyso-phospholipid + an acyl-[acyl-carrier protein] → a 1,2-diacyl-sn-glycerol 3-phosphate + a holo-[acyl-carrier protein] in the CCO-CYTOSOL. 1-acylglycerol-3-phosphate O-acyltransferase, encoded by PCH_Pc13g04030 or PCH_Pc13g04040.
- a 1,2-diacyl-sn-glycerol 3-phosphate + H2O → phosphate + a 1,2-diacyl-sn-glycerol in the CCO-CYTOSOL. 1,2-diacyl-sn-glycerol 3-phosphate phosphohydrolase, encoded by PCH_Pc20g15370.
- an acyl-[acyl-carrier protein] + a 1,2-diacyl-sn-glycerol → a holo-[acyl-carrier protein] + a triglyceride in the CCO-CYTOSOL. 1-acylglycerol-3-phosphate acyltransferase, encoded by PCH_Pc13g04030 or PCH_Pc13g04040.
- 6-trans-tridecenoyl-CoA + a holo-[acyl-carrier protein] ⇌ coenzyme A + tridecanoyl-[acp] in the CCO-CYTOSOL. [ACP]acetyltransferase, encoded by N7525_000072 or PCH_Pc21g10870.
- H2O + tridecanoyl-[acp] → a holo-[acyl-carrier protein] + tridecanoate in the CCO-CYTOSOL. acyl-ACP-hydrolase, encoded by N7525_000072 or PCH_Pc21g10870.
- butanoyl-CoA + a holo-[acyl-carrier protein] ⇌ coenzyme A + a butyryl-[acp] in the CCO-CYTOSOL. [ACP]acetyltransferase, encoded by N7525_000072 or PCH_Pc21g10870.
- NADPH + a crotonyl-[acp] ⇌ NADP+ + a butyryl-[acp] in the CCO-CYTOSOL. enoyl-ACP reductase, encoded by N7525_000072 or PCH_Pc21g10870.
- H2O + a butyryl-[acp] → a holo-[acyl-carrier protein] + butanoate in the CCO-CYTOSOL. acyl-ACP-hydrolase, encoded by N7525_000072 or PCH_Pc21g10870.
- (9Z,12E)-hexadecadienoyl-CoA + a holo-[acyl-carrier protein] ⇌ coenzyme A + a (2E,7Z)-hexadeca-2,7-dienoyl-[acp] in the CCO-CYTOSOL. [ACP]acetyltransferase, encoded by N7525_000072 or PCH_Pc21g10870.
- H2O + a (2E,7Z)-hexadeca-2,7-dienoyl-[acp] → a holo-[acyl-carrier protein] + (7Z,10Z)-hexadecadienoate in the CCO-CYTOSOL. acyl-ACP-hydrolase, encoded by N7525_000072 or PCH_Pc21g10870.
- 10-cis-heptadecenoyl-CoA + a holo-[acyl-carrier protein] ⇌ heptadecenoyl-[acp] + coenzyme A in the CCO-CYTOSOL. [ACP]acetyltransferase, encoded by N7525_000072 or PCH_Pc21g10870.
- heptadecenoyl-[acp] + H2O → 10-trans-heptadecenoate + a holo-[acyl-carrier protein] in the CCO-CYTOSOL. acyl-ACP-hydrolase, encoded by N7525_000072 or PCH_Pc21g10870.
- a holo-[acyl-carrier protein] + gamma-linolenoyl-CoA ⇌ a gamma linolenoyl [acp] + coenzyme A in the CCO-CYTOSOL. [ACP]acetyltransferase, encoded by N7525_000072 or PCH_Pc21g10870.
- a gamma linolenoyl [acp] + H2O → a holo-[acyl-carrier protein] + alpha-linolenate in the CCO-CYTOSOL. acyl-ACP-hydrolase, encoded by N7525_000072 or PCH_Pc21g10870.
- pentanoyl-CoA + a holo-[acyl-carrier protein] ⇌ coenzyme A + pentanoyl-[acp] in the CCO-CYTOSOL. [ACP]acetyltransferase, encoded by N7525_000072 or PCH_Pc21g10870.
- H2O + pentanoyl-[acp] → pentanoate + a holo-[acyl-carrier protein] in the CCO-CYTOSOL. acyl-ACP-hydrolase, encoded by N7525_000072 or PCH_Pc21g10870.
- a holo-[acyl-carrier protein] + 9-cis, 11-trans-octadecadienoyl-CoA ⇌ octadecadienoyl-[acp] + coenzyme A in the CCO-CYTOSOL. [ACP]acetyltransferase, encoded by N7525_000072 or PCH_Pc21g10870.
- octadecadienoyl-[acp] + H2O → (9Z,12E)-octadecadienoate + a holo-[acyl-carrier protein] in the CCO-CYTOSOL. acyl-ACP-hydrolase, encoded by N7525_000072 or PCH_Pc21g10870.
- a holo-[acyl-carrier protein] + 3-trans-undecenoyl-CoA ⇌ undecanoyl-[acp] + coenzyme A in the CCO-CYTOSOL. [ACP]acetyltransferase, encoded by N7525_000072 or PCH_Pc21g10870.
- undecanoyl-[acp] + H2O → a holo-[acyl-carrier protein] + undecanoate in the CCO-CYTOSOL. acyl-ACP-hydrolase, encoded by N7525_000072 or PCH_Pc21g10870.
- a holo-[acyl-carrier protein] + propanoyl-CoA → coenzyme A + a propanoyl-[acp] in the CCO-CYTOSOL. acetyl coenzyme A-acyl-carrier-protein transacylase, encoded by N7525_000072 or PCH_Pc21g10870.
- a propanoyl-[acp] + a malonyl-[acp] → a holo-[acyl-carrier protein] + CO2 + 3-oxopentanoyl-[acp] in the CCO-CYTOSOL. 3-oxoacyl-[acyl-carrier-protein] synthase, encoded by N7525_000073 or PCH_Pc21g10840.
- a hexadecenoyl-CoA (n-C16:1CoA) + a holo-[acyl-carrier protein] ⇌ coenzyme A + hexadecenoyl-[acp] in the CCO-CYTOSOL. [ACP]acetyltransferase, encoded by N7525_000072 or PCH_Pc21g10870.
- hexadecenoyl-[acp] + H2O → a holo-[acyl-carrier protein] + a hexadecenoates in the CCO-CYTOSOL. acyl-ACP-hydrolase, encoded by N7525_000072 or PCH_Pc21g10870.
- decanoyl-CoA + a holo-[acyl-carrier protein] ⇌ a decanoyl-[acp] + coenzyme A in the CCO-CYTOSOL. [ACP]acetyltransferase, encoded by N7525_000072 or PCH_Pc21g10870.
- NADP+ + a decanoyl-[acp] ⇌ NADPH + a (2E)-dec-2-enoyl-[acp] in the CCO-CYTOSOL. enoyl-ACP reductase, encoded by N7525_000072 or PCH_Pc21g10870.
- a (3R)-3-hydroxydecanoyl-[acp] ⇌ H2O + a (2E)-dec-2-enoyl-[acp] in the CCO-CYTOSOL. 3-hydroxypalmitoyl-[acyl-carrier-protein] dehydratase, encoded by N7525_000072 or PCH_Pc21g10870.
- a decanoyl-[acp] + a malonyl-[acp] → a holo-[acyl-carrier protein] + CO2 + a 3-oxo-dodecanoyl-[acp] in the CCO-CYTOSOL. 3-oxoacyl-[acyl-carrier-protein] synthase, encoded by N7525_000073 or PCH_Pc21g10840.
- a 3-oxo-dodecanoyl-[acp] + NADPH ⇌ a (3R)-3-hydroxydodecanoyl-[acp] + NADP+ in the CCO-CYTOSOL. 3-oxoacyl-[acyl-carrier-protein] reductase, encoded by N7525_000073 or PCH_Pc21g10840.
- a (3R)-3-hydroxydodecanoyl-[acp] ⇌ a (2E)-dodec-2-enoyl-[acp] + H2O in the CCO-CYTOSOL. 3-hydroxypalmitoyl-[acyl-carrier-protein] dehydratase, encoded by N7525_000072 or PCH_Pc21g10870.
- a dodecanoyl-[acp] + NADP+ ⇌ a (2E)-dodec-2-enoyl-[acp] + NADPH in the CCO-CYTOSOL. enoyl-ACP reductase, encoded by N7525_000072 or PCH_Pc21g10870.
- a holo-[acyl-carrier protein] + an octadecenoyl-CoA (n-C18:1CoA) ⇌ octadecenoyl-[acp] + coenzyme A in the CCO-CYTOSOL. [ACP]acetyltransferase, encoded by N7525_000072 or PCH_Pc21g10870.
- octadecenoyl-[acp] + NADH + oxygen → NAD+ + octadecadienoyl-[acp] + 2 H2O in the CCO-CYTOSOL. oleate delta-12 desaturase, encoded by N7525_003929.
- NADH + oxygen + octadecadienoyl-[acp] → 2 H2O + NAD+ + a gamma linolenoyl [acp] in the CCO-CYTOSOL. stearoyl-CoA 15-desaturase, encoded by N7525_002710.
- H2O + octadecenoyl-[acp] → a holo-[acyl-carrier protein] + cis-2-octadecenoate in the CCO-CYTOSOL. acyl-ACP-hydrolase, encoded by N7525_000072 or PCH_Pc21g10870.
- a holo-[acyl-carrier protein] + malonyl-CoA ⇌ a malonyl-[acp] + coenzyme A in the CCO-CYTOSOL. malonyl CoA-acyl carrier protein transacylase, encoded by N7525_000072 or PCH_Pc21g10870.
- a stearoyl-[acp] + a malonyl-[acp] → a holo-[acyl-carrier protein] + CO2 + 3-oxoicosanoyl-[acp] in the CCO-CYTOSOL. 3-oxoacyl-[acyl-carrier-protein] synthase, encoded by N7525_000073 or PCH_Pc21g10840.
- palmitoyl-CoA + a holo-[acyl-carrier protein] ⇌ a palmitoyl-[acp] + coenzyme A in the CCO-CYTOSOL. [ACP]acetyltransferase, encoded by N7525_000072 or PCH_Pc21g10870.
- sn-glycerol 3-phosphate + a palmitoyl-[acp] → 1-palmitoylglycerol 3-phosphate + a holo-[acyl-carrier protein] in the CCO-CYTOSOL. no name ENZRXN0-7990, encoded by N7525_007029.
- a holo-[acyl-carrier protein] + heptanoyl-CoA ⇌ heptanoyl-[acp] + coenzyme A in the CCO-CYTOSOL. [ACP]acetyltransferase, encoded by N7525_000072 or PCH_Pc21g10870.
- heptanoyl-[acp] + H2O → heptanoate + a holo-[acyl-carrier protein] in the CCO-CYTOSOL. acyl-ACP-hydrolase, encoded by N7525_000072 or PCH_Pc21g10870.
- a holo-[acyl-carrier protein] + stearoyl-CoA ⇌ coenzyme A + a stearoyl-[acp] in the CCO-CYTOSOL. [ACP]acetyltransferase, encoded by N7525_000072 or PCH_Pc21g10870.
- NADP+ + a stearoyl-[acp] ⇌ a trans-octadec-2-enoyl-[acp] + NADPH in the CCO-CYTOSOL. enoyl-ACP reductase, encoded by N7525_000072 or PCH_Pc21g10870.
- a (3R)-3-hydroxystearoyl-[acp] ⇌ a trans-octadec-2-enoyl-[acp] + H2O in the CCO-CYTOSOL. 3-hydroxypalmitoyl-[acyl-carrier-protein] dehydratase, encoded by N7525_000072 or PCH_Pc21g10870.
- a stearoyl-[acp] + H2O → a holo-[acyl-carrier protein] + stearate in the CCO-CYTOSOL. acyl-ACP-hydrolase, encoded by N7525_000072 or PCH_Pc21g10870.
- a holo-[acyl-carrier protein] + nonanoyl-CoA ⇌ coenzyme A + nonanoyl-[acp] in the CCO-CYTOSOL. [ACP]acetyltransferase, encoded by N7525_000072 or PCH_Pc21g10870.
- nonanoyl-[acp] + NADP+ ⇌ trans-non-2-enoyl-[acp] + NADPH in the CCO-CYTOSOL. enoyl-ACP reductase, encoded by N7525_000072 or PCH_Pc21g10870.
- 3-hydroxynonanoyl-[acp] ⇌ H2O + trans-non-2-enoyl-[acp] in the CCO-CYTOSOL. 3-hydroxypalmitoyl-[acyl-carrier-protein] dehydratase, encoded by N7525_000072 or PCH_Pc21g10870.
- a malonyl-[acp] + nonanoyl-[acp] → CO2 + a holo-[acyl-carrier protein] + 3-oxoundecanoyl-[acp] in the CCO-CYTOSOL. 3-oxoacyl-[acyl-carrier-protein] synthase, encoded by N7525_000073 or PCH_Pc21g10840.
- icosanoyl-CoA + a holo-[acyl-carrier protein] ⇌ coenzyme A + an arachidoyl-[acp] in the CCO-CYTOSOL. [ACP]acetyltransferase, encoded by N7525_000072 or PCH_Pc21g10870.
- H2O + an arachidoyl-[acp] → arachidate + a holo-[acyl-carrier protein] in the CCO-CYTOSOL. acyl-ACP-hydrolase, encoded by N7525_000072 or PCH_Pc21g10870.
- a holo-[acyl-carrier protein] + heptadecanoyl-CoA ⇌ coenzyme A + a heptodecanoyl-[acp] in the CCO-CYTOSOL. [ACP]acetyltransferase, encoded by N7525_000072 or PCH_Pc21g10870.
- a heptodecanoyl-[acp] + NADH + oxygen → NAD+ + heptadecenoyl-[acp] + 2 H2O in the CCO-CYTOSOL. stearoyl-CoA 9-desaturase, encoded by N7525_002597 or N7525_008594.
- NADP+ + a heptodecanoyl-[acp] ⇌ trans-heptadec-2-enoyl-[acp] + NADPH in the CCO-CYTOSOL. enoyl-ACP reductase, encoded by N7525_000072 or PCH_Pc21g10870.
- 3-hydroxyheptadecanoyl-[acp] ⇌ trans-heptadec-2-enoyl-[acp] + H2O in the CCO-CYTOSOL. 3-hydroxypalmitoyl-[acyl-carrier-protein] dehydratase, encoded by N7525_000072 or PCH_Pc21g10870.
- H2O + a heptodecanoyl-[acp] → heptadecanoate + a holo-[acyl-carrier protein] in the CCO-CYTOSOL. acyl-ACP-hydrolase, encoded by N7525_000072 or PCH_Pc21g10870.
- a holo-[acyl-carrier protein] + lauroyl-CoA ⇌ a dodecanoyl-[acp] + coenzyme A in the CCO-CYTOSOL. [ACP]acetyltransferase, encoded by N7525_000072 or PCH_Pc21g10870.
- a dodecanoyl-[acp] + a malonyl-[acp] → a holo-[acyl-carrier protein] + CO2 + a 3-oxo-myristoyl-[acp] in the CCO-CYTOSOL. 3-oxoacyl-[acyl-carrier-protein] synthase, encoded by N7525_000073 or PCH_Pc21g10840.
- NADPH + a 3-oxo-myristoyl-[acp] ⇌ a (3R)-3-hydroxymyristoyl-[acp] + NADP+ in the CCO-CYTOSOL. 3-oxoacyl-[acyl-carrier-protein] reductase, encoded by N7525_000073 or PCH_Pc21g10840.
- a (3R)-3-hydroxymyristoyl-[acp] ⇌ a trans tetradec-2-enoyl-[acp] + H2O in the CCO-CYTOSOL. 3-hydroxypalmitoyl-[acyl-carrier-protein] dehydratase, encoded by N7525_000072 or PCH_Pc21g10870.
- a myristoyl-[acp] + NADP+ ⇌ a trans tetradec-2-enoyl-[acp] + NADPH in the CCO-CYTOSOL. enoyl-ACP reductase, encoded by N7525_000072 or PCH_Pc21g10870.
- pentadecanoyl-CoA + a holo-[acyl-carrier protein] ⇌ pentadecanoyl-[acp] + coenzyme A in the CCO-CYTOSOL. [ACP]acetyltransferase, encoded by N7525_000072 or PCH_Pc21g10870.
- pentadecanoyl-[acp] + H2O → a holo-[acyl-carrier protein] + pentadecanoate in the CCO-CYTOSOL. acyl-ACP-hydrolase, encoded by N7525_000072 or PCH_Pc21g10870.
- a holo-[acyl-carrier protein] + octanoyl-CoA ⇌ coenzyme A + an octanoyl-[acp] in the CCO-CYTOSOL. [ACP]acetyltransferase, encoded by N7525_000072 or PCH_Pc21g10870.
- H2O + an octanoyl-[acp] → a holo-[acyl-carrier protein] + octanoate in the CCO-CYTOSOL. acyl-ACP-hydrolase, encoded by N7525_000072 or PCH_Pc21g10870.
- hexanoyl-CoA + a holo-[acyl-carrier protein] ⇌ a hexanoyl-[acyl-carrier-protein] + coenzyme A in the CCO-CYTOSOL. [ACP]acetyltransferase, encoded by N7525_000072 or PCH_Pc21g10870.
- a hexanoyl-[acyl-carrier-protein] + H2O → a holo-[acyl-carrier protein] + hexanoate in the CCO-CYTOSOL. acyl-ACP-hydrolase, encoded by N7525_000072 or PCH_Pc21g10870.
- a holo-[acyl-carrier protein] + myristoyl-CoA ⇌ coenzyme A + a myristoyl-[acp] in the CCO-CYTOSOL. [ACP]acetyltransferase, encoded by N7525_000072 or PCH_Pc21g10870.
- a myristoyl-[acp] + sn-glycerol 3-phosphate → a holo-[acyl-carrier protein] + 1-myristoylglycerol 3-phosphate in the CCO-CYTOSOL. no name ENZRXN0-7989, encoded by N7525_007029.
- H2O + a myristoyl-[acp] → a holo-[acyl-carrier protein] + myristate in the CCO-CYTOSOL. acyl-ACP-hydrolase, encoded by N7525_000072 or PCH_Pc21g10870.
- myristate + ATP + coenzyme A → AMP + myristoyl-CoA + diphosphate in the CCO-CYTOSOL. long-chain-fatty-acid-CoA ligase, encoded by sidI.
- myristoyl-CoA + glycyl-peptide ⇌ coenzyme A + N-tetradecanoylglycyl-peptide in the CCO-CYTOSOL. no name _2.3.1.97-RXN, encoded by N7525_003404.
- myristoyl-CoA + L-carnitine ⇌ coenzyme A + myristoylcarnitine in the CCO-CYTOSOL. carnitine O-acetyltransferase, encoded by PCH_Pc13g13280 or PCH_Pc13g13290.
- a myristoyl-[acp] + a malonyl-[acp] → CO2 + a holo-[acyl-carrier protein] + a 3-oxo-palmitoyl-[acp] in the CCO-CYTOSOL. 3-oxoacyl-[acyl-carrier-protein] synthase, encoded by N7525_000073 or PCH_Pc21g10840.
- a 3-oxo-palmitoyl-[acp] + NADPH ⇌ a (3R)-3-hydroxypalmitoyl-[acp] + NADP+ in the CCO-CYTOSOL. 3-oxoacyl-[acyl-carrier-protein] reductase, encoded by N7525_000073 or PCH_Pc21g10840.
- a (3R)-3-hydroxypalmitoyl-[acp] ⇌ H2O + a trans hexadecenoyl-[acp] in the CCO-CYTOSOL. 3-hydroxypalmitoyl-[acyl-carrier-protein] dehydratase, encoded by N7525_000072 or PCH_Pc21g10870.
- NADP+ + a palmitoyl-[acp] ⇌ a trans hexadecenoyl-[acp] + NADPH in the CCO-CYTOSOL. enoyl-ACP reductase, encoded by N7525_000072 or PCH_Pc21g10870.
- hexanoate + ATP + coenzyme A → AMP + hexanoyl-CoA + diphosphate in the CCO-CYTOSOL. long-chain-fatty-acid-CoA ligase, encoded by sidI.
- 3 H+ + hexanoyl-CoA + 3 malonyl-CoA ⇌ 3,5,7-trioxododecanoyl-CoA + 3 coenzyme A + 3 CO2 in the CCO-CYTOSOL. no name RXN-7852, encoded by PCH_Pc22g09640.
- L-carnitine + hexanoyl-CoA ⇌ hexanoylcarnitine + coenzyme A in the CCO-CYTOSOL. carnitine O-acetyltransferase, encoded by PCH_Pc13g13280 or PCH_Pc13g13290.
- a hexanoyl-[acyl-carrier-protein] + NADP+ ⇌ NADPH + a trans hex-2-enoyl-[acp] in the CCO-CYTOSOL. enoyl-ACP reductase, encoded by N7525_000072 or PCH_Pc21g10870.
- a (3R)-3-hydroxyhexanoyl-[acp] ⇌ a trans hex-2-enoyl-[acp] + H2O in the CCO-CYTOSOL. 3-hydroxypalmitoyl-[acyl-carrier-protein] dehydratase, encoded by N7525_000072 or PCH_Pc21g10870.
- a malonyl-[acp] + a hexanoyl-[acyl-carrier-protein] → CO2 + a holo-[acyl-carrier protein] + a 3-oxo-octanoyl-[acp] in the CCO-CYTOSOL. 3-oxoacyl-[acyl-carrier-protein] synthase, encoded by N7525_000073 or PCH_Pc21g10840.
- a malonyl-[acp] + an octanoyl-[acp] → a 3-oxo-decanoyl-[acp] + a holo-[acyl-carrier protein] + CO2 in the CCO-CYTOSOL. 3-oxoacyl-[acyl-carrier-protein] synthase, encoded by N7525_000073 or PCH_Pc21g10840.
- NADPH + a 3-oxo-decanoyl-[acp] ⇌ a (3R)-3-hydroxydecanoyl-[acp] + NADP+ in the CCO-CYTOSOL. 3-oxoacyl-[acyl-carrier-protein] reductase, encoded by N7525_000073 or PCH_Pc21g10840.
- a trans oct-2-enoyl-[acp] + NADPH ⇌ an octanoyl-[acp] + NADP+ in the CCO-CYTOSOL. enoyl-ACP reductase, encoded by N7525_000072 or PCH_Pc21g10870.
- pentadecanoate + ATP + coenzyme A → pentadecanoyl-CoA + diphosphate + AMP in the CCO-CYTOSOL. long-chain-fatty-acid-CoA ligase, encoded by sidI.
- pentadecanoyl-CoA + L-carnitine ⇌ pentadecanoylcarnitine + coenzyme A in the CCO-CYTOSOL. carnitine O-acetyltransferase, encoded by PCH_Pc13g13280 or PCH_Pc13g13290.
- a malonyl-[acp] + pentadecanoyl-[acp] → 3-oxoheptadecanoyl-[acp] + CO2 + a holo-[acyl-carrier protein] in the CCO-CYTOSOL. 3-oxoacyl-[acyl-carrier-protein] synthase, encoded by N7525_000073 or PCH_Pc21g10840.
- 3-oxoheptadecanoyl-[acp] + NADPH ⇌ 3-hydroxyheptadecanoyl-[acp] + NADP+ in the CCO-CYTOSOL. 3-oxoacyl-[acyl-carrier-protein] reductase, encoded by N7525_000073 or PCH_Pc21g10840.